Organism: Anaerocolumna sedimenticola. Proteins placed by automatic annotation (unreviewed entries).

Member: pyridoxal 5'-phosphate synthase (glutamine hydrolyzing) (EC 4.3.3.6). Genes: pdxS (Ana3638_17950, A0A6P1TPP9)
  aldehydo-D-ribose 5-phosphate + D-glyceraldehyde 3-phosphate + L-glutamine = pyridoxal 5'-phosphate + L-glutamate + phosphate + 3 H2O + H(+) [RHEA:31507]
Member: pyridoxal 5'-phosphate synthase (glutamine hydrolyzing) (EC 4.3.3.6); glutaminase (EC 3.5.1.2). Genes: pdxT (Ana3638_17955, A0A6P1TN57)
  aldehydo-D-ribose 5-phosphate + D-glyceraldehyde 3-phosphate + L-glutamine = pyridoxal 5'-phosphate + L-glutamate + phosphate + 3 H2O + H(+) [RHEA:31507]
  L-glutamine + H2O = L-glutamate + NH4(+) [RHEA:15889]

Pathway: pyridoxal 5'-phosphate biosynthesis (cofactor biosynthesis) in Anaerocolumna sedimenticola.
